ADP-L-glycero-beta-D-manno-heptose biosynthesis in Roseivirga spongicola

Class: Nucleotide-sugar biosynthesis. Proteins placed by automatic annotation (unreviewed entries).

Sub-pathway: ADP-L-glycero-beta-D-manno-heptose from D-glycero-beta-D-manno-heptose 7-phosphate
Step 4 of 4: ADP-glyceromanno-heptose 6-epimerase (EC 5.1.3.20). Genes: hldD (AWW68_18725, A0A150WXQ1)
  ADP-D-glycero-beta-D-manno-heptose = ADP-L-glycero-beta-D-manno-heptose [RHEA:17577]
